Ligand: APLP1
Organism: Equus caballus

Receptors in cell-cell communication lists:
- CNTN3: listed by ConnectomeDB2025; inferred from the human pair; PMID 34958801
- CNTN4: listed by ConnectomeDB2025; inferred from the human pair; PMID 34958801
- CNTN5: listed by ConnectomeDB2025; inferred from the human pair; PMID 34958801